7,8-dihydroneopterin triphosphate biosynthesis in Mycolicibacterium llatzerense

Class: Cofactor biosynthesis. Proteins placed by automatic annotation (unreviewed entries).

Sub-pathway: 7,8-dihydroneopterin triphosphate from GTP
Step 1 of 1: GTP cyclohydrolase I (EC 3.5.4.16). Genes: folE (TL10_26160, A0A0D1L720)
  GTP + H2O = 7,8-dihydroneopterin 3'-triphosphate + formate + H(+) [RHEA:17473]
